Organism: Miscanthus sinensis
Source: MapMan bin assignment (PLAZA 5.0)

Genes assigned to this bin (2):
- Misin07G211000
- Misin13G005700

MapMan bin: Lipid metabolism > lipid degradation > phospholipase activities > phospholipase A1 activities > phospholipase A1 (PA-PLA1)
Identifier: 5.7.2.1.2
Parent bin: Lipid metabolism > lipid degradation > phospholipase activities > phospholipase A1 activities
